MapMan bin: RNA processing > RNA modification > tRNA maturation > mitochondrial tRNA threonylcarbamoyl transferase
Species: Arabidopsis thaliana
Database: MapMan bin assignment (MapMan store resource 532)
Identifier: 16.2.4.3
Parent bin: RNA processing > RNA modification > tRNA maturation

Genes assigned to this bin (1):
- GCP1 (glycoprotease 1)
